Glutathione biosynthesis in Armillaria ostoyae

Class: Sulfur metabolism. Proteins placed by automatic annotation (unreviewed entries).

Sub-pathway: glutathione from L-cysteine and L-glutamate
Step 1 of 2: glutamate--cysteine ligase (EC 6.3.2.2). Genes: ARMOST_00701 (A0A284QLV6)
  L-cysteine + L-glutamate + ATP = gamma-L-glutamyl-L-cysteine + ADP + phosphate + H(+) [RHEA:13285]
Step 2 of 2: glutathione synthase (EC 6.3.2.3). Genes: ARMOST_07319 (A0A284R5H9)
  gamma-L-glutamyl-L-cysteine + glycine + ATP = glutathione + ADP + phosphate + H(+) [RHEA:13557]
